# Taurine and hypotaurine metabolism - Allomeiothermus silvanus
KEGG pathway msv00430
Organism: Allomeiothermus silvanus (Prokaryotes > Bacteria > Deinococcota > Allomeiothermus)
Genes are placed on KEGG's reference pathway by orthology. The organism may not use every step.
Class: Metabolism > Metabolism of other amino acids

Reactions:
* Acetyl phosphate <=> Acetate. ATP + Acetate <=> ADP + Acetyl phosphate (R00315, EC 2.7.2.1). Catalysed by acetate kinase: Mesil_1981.
* 2-Oxoglutarate + Taurine => L-Glutamate + Sulfoacetaldehyde. Taurine + 2-Oxoglutarate <=> Sulfoacetaldehyde + L-Glutamate (R01684, EC 2.6.1.55). Catalysed by taurine---2-oxoglutarate transaminase: Mesil_1870.
* Taurine => 5-L-Glutamyl-taurine. (5-L-Glutamyl)-peptide + Taurine <=> Peptide + 5-L-Glutamyl-taurine (R01687, EC 2.3.2.2). Catalysed by gamma-glutamyltranspeptidase / glutathione hydrolase: Mesil_1726.
* L-Alanine <=> Pyruvate. L-Alanine + NAD+ + H2O <=> Pyruvate + Ammonia + NADH + H+ (R00396, EC 1.4.1.1). Catalysed by alanine dehydrogenase: Mesil_3009.

Compounds on the reference map, across all species:
Pyruvate; Acetyl-CoA; L-Glutamate; 2-Oxoglutarate; Acetate; L-Alanine; Acetaldehyde; Sulfite; L-Cysteine; Acetyl phosphate; Taurine; L-Cysteate; Hypotaurine; Sulfoacetaldehyde; 3-Sulfino-L-alanine; Cysteamine; Taurocyamine; N-Phosphotaurocyamine; Taurocholate; 2-Hydroxyethanesulfonate; 5-L-Glutamyl-taurine; Aminoacetaldehyde; Sulfoacetate; Sulfoacetyl-CoA

Related pathways:
* Cysteine and methionine metabolism; Cyanoamino acid metabolism; Glutathione metabolism; Pyruvate metabolism; Sulfur metabolism
